Tetrahydrofolate interconversion in Candidatus Aquirickettsiella gammari

Class: One-carbon metabolism. Proteins placed by automatic annotation (unreviewed entries).

Member: glycine hydroxymethyltransferase (EC 2.1.2.1). Genes: glyA (CFE62_004375, A0A370CIT0)
  (6R)-5,10-methylene-5,6,7,8-tetrahydrofolate + glycine + H2O = (6S)-5,6,7,8-tetrahydrofolate + L-serine [RHEA:15481]
Member: methylenetetrahydrofolate dehydrogenase (NADP(+)) (EC 1.5.1.5); methenyltetrahydrofolate cyclohydrolase (EC 3.5.4.9). Genes: folD (CFE62_005165, A0A370CIP7)
  (6R)-5,10-methylene-5,6,7,8-tetrahydrofolate + NADP(+) = (6R)-5,10-methenyltetrahydrofolate + NADPH [RHEA:22812]
  (6R)-5,10-methenyltetrahydrofolate + H2O = (6R)-10-formyltetrahydrofolate + H(+) [RHEA:23700]
